Clusters of the STRING functional association network
Organism: Clostridioides difficile 630

Ribosome: rpsZ, rplQ, rplM, rpsI, rpsP, rpsO
Mostly uncharacterized, incl. Haloacid dehalogenase-like hydrolase, and 3Fe-4S ferredoxin: CAJ67822.1, ubiA, CAJ67824.1, CAJ67825.2, CAJ67826.1, CAJ67828.1, CAJ67829.1, CAJ69462.1, SufS1, CAJ70510.1, CAJ70511.1, CAJ70512.1, CAJ70513.1, CAJ70514.1, CAJ70515.1, CAJ70516.1, CAJ70517.1
Mixed, incl. HAD hydrolase, subfamily IA, and 3Fe-4S ferredoxin: CAJ69462.1, CAJ70510.1, CAJ70511.1, CAJ70512.1, CAJ70513.1, CAJ70514.1
Mixed, incl. Ubiquinone metabolic process, and HAD-superfamily hydrolase, subfamily IB, SerB1-like: CAJ67822.1, ubiA, CAJ67824.1, CAJ67825.2, CAJ67826.1
Mixed, incl. Oxidoreductase activity, acting on X-H and Y-H to form an X-Y bond, and Anaerobic glutamate catabolic process: CAJ66958.1, hadA, hadI, hadB, hadC, ArcB, CAJ67664.1, proC, CAJ68608.1, YjiM, YjiL, CAJ69233.2, proP, grdD, grdC, grdB, grdA, grdE, trxA2, trxB3, grdX, CAJ69254.1, selB, selA, selD, comE, CAJ69511.1, CAJ69890.2, CAJ69929.1, pepI, CAJ70134.1, prdF, prdE2, prdE, prdD, prdB, CAJ70140.1, prdA, proC1, CAJ70549.1, DgaE, CAJ70551.1, CAJ70552.1, CAJ70554.1, YedF
Mixed, incl. Oxidoreductase activity, acting on X-H and Y-H to form an X-Y bond, and Arginine and proline metabolism: CAJ66958.1, ArcB, proC, CAJ68608.1, CAJ69233.2, proP, grdD, grdC, grdB, grdA, grdE, trxA2, trxB3, grdX, selB, selA, selD, comE, CAJ69511.1, CAJ69890.2, CAJ69929.1, pepI, CAJ70134.1, prdF, prdE2, prdE, prdD, prdB, CAJ70140.1, prdA, proC1, CAJ70549.1, DgaE, CAJ70551.1, CAJ70552.1, CAJ70554.1
Mixed, incl. Oxidoreductase activity, acting on X-H and Y-H to form an X-Y bond, and Arginine and proline metabolism: CAJ66958.1, ArcB, proC, CAJ68608.1, CAJ69233.2, proP, grdD, grdC, grdB, grdA, grdE, trxA2, trxB3, grdX, CAJ69511.1, CAJ69890.2, CAJ69929.1, pepI, CAJ70134.1, prdF, prdE2, prdE, prdD, prdB, CAJ70140.1, prdA, proC1
Arginine and proline metabolism, and Glycine/sarcosine/betaine reductase component B subunits: ArcB, proC, CAJ69890.2, CAJ69929.1, pepI, CAJ70134.1, prdF, prdE2, prdE, prdD, prdB, CAJ70140.1, prdA, proC1
Glycine/sarcosine/betaine reductase component B subunits, and Glycine/sarcosine/betaine reductase selenoprotein B (GRDB): CAJ70134.1, prdF, prdE2, prdE, prdD, prdB, CAJ70140.1, prdA
Oxidoreductase activity, acting on X-H and Y-H to form an X-Y bond, and Thioredoxin reductase: CAJ66958.1, CAJ68608.1, grdD, grdC, grdB, grdA, grdE, trxA2, trxB3, grdX
Glycine reductase activity, and Fatty acid synthesis PlsX protein: grdD, grdC, grdB, grdA, grdE
Mixed, incl. Deacetylase Atu3266-like, and 6-phospho-N-acetylmuramidase: CAJ70549.1, DgaE, CAJ70551.1, CAJ70552.1, CAJ70554.1
Anaerobic glutamate catabolic process, and CoA-transferase family III: hadA, hadI, hadB, hadC, CAJ67664.1
Bacterial microcompartment, and Glycerophospholipid metabolism: glpK1, EutH1, glpK2, glpQ, CAJ68532.1, PlsC1, PlsC2, CAJ68782.1, eutS, eutP, eutV, eutW, eutA, eutB, eutC, eutL, eutM, eutK, eutT, CAJ68797.1, eutN, CAJ68799.1, eutH, eutQ, DagK, DgkA, gpsA, plsY, CCA62880.1, CAJ69575.1, CAJ69576.1, CAJ69860.1
Bacterial microcompartment, and Amine transport: eutS, eutP, eutV, eutW, eutA, eutB, eutC, eutL, eutM, eutK, eutT, eutN, CAJ68799.1, eutH, eutQ
Ethanolamine metabolic process, and Amine transport: eutA, eutB, eutC, eutL, eutT, eutH, eutQ
CcmK-like superfamily, and Ethanolamine utilisation - propanediol utilisation: eutS, eutP, eutM, eutK, eutN, CAJ68799.1
Glycerophospholipid metabolism, and Glycerol kinase: glpK1, EutH1, glpK2, glpQ, CAJ68532.1, PlsC1, PlsC2, DagK, DgkA, gpsA, plsY
Glycerophospholipid metabolism: PlsC1, PlsC2, DagK, DgkA, gpsA, plsY
Glycerol kinase, and Glycerophosphodiester phosphodiesterase domain: glpK1, EutH1, glpK2, glpQ, CAJ68532.1
Mixed, incl. 4-hydroxyphenylacetate decarboxylase activity, and Organic radical enzyme activase: CAJ66965.2, CAJ66966.1, TsaE, TsaB, rimI, gcp, hpdB, hpdC, hpdA, CAJ67969.1, pflD, pflC, CAJ67972.1, pflD-2, pflE
4-hydroxyphenylacetate decarboxylase activity, and BssD/PflA/YjjW: hpdB, hpdC, hpdA, pflD-2, pflE
tRNA threonylcarbamoyladenosine modification, and YqgF/RNase H-like domain: CAJ66965.2, CAJ66966.1, TsaE, TsaB, rimI, gcp
Mixed, incl. L28p-like, and Zinc-binding ribosomal protein: rpmG, rpmJ, rplU, rpmA, rpmF, rpsU, rpsT, rpmB, rpmE, rpmH
Glucose permease domain IIB, and Phosphotransferase system, sugar-specific permease EIIA type 1: bglF, CAJ67296.1, CAJ67297.1, bglF1, CAJ68194.1, scrB, scrK, cwp24, GlcK, PagL, CAJ69396.1, CAJ69398.1, ptsG-A, ptsG-BC, ptsI, ptsH, CAJ69920.1, CAJ69923.1, CAJ69950.1, CAJ69953.1, CAJ69981.1, treA, bglF2, CAJ69993.1, CAJ69995.1, bglA4, bglF3, bglG2, bglA5, bglF4, bglG3, CAJ70020.1, bglF5
Glucose permease domain IIB, and Phosphotransferase system, sugar-specific permease EIIA type 1: bglF, CAJ67297.1, bglF1, CAJ68194.1, cwp24, GlcK, PagL, CAJ69396.1, CAJ69398.1, ptsG-A, ptsG-BC, ptsI, ptsH, CAJ69920.1, CAJ69923.1, CAJ69950.1, CAJ69953.1, CAJ69981.1, treA, bglF2, CAJ69993.1, CAJ69995.1, bglF3, bglF4, bglG3, CAJ70020.1, bglF5
Phosphotransferase system, sugar-specific permease EIIA type 1, and Glucose permease domain IIB: bglF, CAJ67297.1, bglF1, CAJ68194.1, GlcK, CAJ69396.1, CAJ69398.1, ptsG-A, ptsG-BC, ptsI, ptsH, CAJ69920.1, CAJ69923.1, CAJ69950.1, CAJ69953.1, CAJ69981.1, bglF2, CAJ69995.1, bglF3, bglF4, bglF5
Phosphotransferase system, sugar-specific permease EIIA type 1, and Glucose permease domain IIB: CAJ68194.1, GlcK, CAJ69396.1, CAJ69398.1, ptsG-A, ptsG-BC, CAJ69920.1, CAJ69923.1, CAJ69950.1, CAJ69953.1, CAJ69995.1
Phosphotransferase system, sugar-specific permease EIIA type 1, and Glucose permease domain IIB: CAJ69396.1, ptsG-A, ptsG-BC, CAJ69920.1, CAJ69923.1, CAJ69995.1
Zinc-binding ribosomal protein, and L28p-like: rpmG, rpmF, rpsT, rpmB, rpmH
Phosphotransferase system, beta-glucoside-specific IIABC component: bglF, CAJ67297.1, bglF1, bglF2, bglF3, bglF4
Phosphotransferase/anion transporter, and Lactose metabolism: CAJ66954.1, CAJ67026.1, CAJ67027.1, CAJ67028.1, CAJ67029.1, CAJ67030.1, CAJ67031.1, CAJ67577.1, fruABC, fruK, CAJ69155.1, mtlD, mtlF, mtlR, mtlA, CAJ69454.1, CAJ69738.1, CAJ69906.1, CAJ69907.1, CAJ69908.1, CAJ69909.1, CAJ69910.1, tagABC, tagK, CAJ69975.1, mngA, CAJ70025.1, CAJ70026.1, CAJ70027.1, LacC
Phosphotransferase/anion transporter, and Lactose metabolism: CAJ66954.1, CAJ67577.1, fruABC, fruK, CAJ69155.1, mtlD, mtlF, mtlR, mtlA, CAJ69454.1, CAJ69738.1, CAJ69906.1, CAJ69907.1, CAJ69908.1, CAJ69909.1, CAJ69910.1, tagABC, tagK, CAJ69975.1, mngA, CAJ70027.1, LacC
Phosphotransferase/anion transporter, and Lactose metabolism: CAJ66954.1, CAJ67577.1, fruABC, fruK, CAJ69155.1, mtlD, mtlF, mtlR, mtlA, CAJ69454.1, CAJ69738.1, tagABC, tagK, CAJ69975.1, mngA, CAJ70027.1, LacC
Lactose metabolism, and Phosphotransferase system, fructose IIC component: fruABC, fruK, CAJ69155.1, CAJ69454.1, CAJ69738.1, tagABC, tagK, CAJ69975.1, mngA, CAJ70027.1, LacC
Lactose metabolism, and Phosphotransferase system, fructose IIC component: fruABC, fruK, tagABC, tagK, CAJ69975.1, mngA
Mga helix-turn-helix domain, and Polyol transmembrane transport: CAJ66954.1, mtlD, mtlF, mtlR, mtlA
Mixed, incl. Mannosidase activity, and Protein-phosphocysteine-sugar phosphotransferase activity: CAJ69906.1, CAJ69907.1, CAJ69908.1, CAJ69909.1, CAJ69910.1
Mixed, incl. Nucleotidase activity, and Protein-phosphocysteine-sugar phosphotransferase activity: CAJ67026.1, CAJ67027.1, CAJ67028.1, CAJ67029.1, CAJ67030.1, CAJ67031.1
Mixed, incl. L-threonine 3-dehydrogenase activity, and Xylose metabolism: XpdH2, CAJ68445.1, CAJ69163.1, CAJ69210.1, XpdH1, CAJ69455.1, CAJ69456.1, CAJ69457.1, MngB1, xylA, xylB, xylR
